# Protein modification > lipidation > glycophosphatidylinositol (GPI) anchor addition > GPI transamidase complex > component PIG-S

Organism: Utricularia gibba
Source: MapMan bin assignment (PLAZA 5.0)

Genes assigned to this bin (2):
- unitig_0.g371
- unitig_0.g372

Identifier: 18.3.4.2.2
Parent bin: Protein modification > lipidation > glycophosphatidylinositol (GPI) anchor addition > GPI transamidase complex
